Pentose phosphate pathway in Arachis hypogaea

Class: Carbohydrate degradation. Proteins placed by automatic annotation (unreviewed entries).

Sub-pathway: D-ribose 5-phosphate from D-ribulose 5-phosphate (non-oxidative stage)
Step 1 of 1: ribose-5-phosphate isomerase (EC 5.3.1.6). Genes: Ahy_Scaffold6g107955 (A0A444WPB8), Ahy_Scaffold1g107029 (A0A444WU65), Ahy_B09g099936 (A0A444XWA9), Ahy_B06g081197 (A0A444YKC5), Ahy_B05g079731 (A0A444ZAS0), Ahy_B04g069986 (A0A444ZE54), Ahy_A10g048022 (A0A445B440), Ahy_A10g048024 (A0A445B465), Ahy_A10g049419 (A0A445B745), Ahy_A09g042147 (A0A445BEW8), Ahy_A06g027501 (A0A445CNX2), Ahy_A04g018724 (A0A445DED0), Ahy_A04g018723 (A0A445DED7)
  aldehydo-D-ribose 5-phosphate = D-ribulose 5-phosphate [RHEA:14657]

Sub-pathway: D-glyceraldehyde 3-phosphate and beta-D-fructose 6-phosphate from D-ribose 5-phosphate and D-xylulose 5-phosphate (non-oxidative stage)
Step 2 of 3: transaldolase (EC 2.2.1.2). Genes: Ahy_A04g017076 (A0A445D9V9)
  D-sedoheptulose 7-phosphate + D-glyceraldehyde 3-phosphate = D-erythrose 4-phosphate + beta-D-fructose 6-phosphate [RHEA:17053]

Sub-pathway: D-ribulose 5-phosphate from D-glucose 6-phosphate (oxidative stage)
Step 1 of 3: glucose-6-phosphate dehydrogenase (NADP(+)) (EC 1.1.1.49); glucose-6-phosphate dehydrogenase [NAD(P)(+)] (EC 1.1.1.363). Genes: Ahy_B09g095032 (A0A444XCW6), Ahy_B02g057888 (A0A445AD74), Ahy_B01g051373 (A0A445ALI9), Ahy_A10g047211 (A0A445B1Z1), Ahy_A09g046388 (A0A445BPS8), Ahy_A06g027291 (A0A445CN56), Ahy_A04g017237 (A0A445DAE4), Ahy_A02g009592 (A0A445EHK2), Ahy_A01g003929 (A0A445EUJ0)
  D-glucose 6-phosphate + NADP(+) = 6-phospho-D-glucono-1,5-lactone + NADPH + H(+) [RHEA:15841]
Step 2 of 3: 6-phosphogluconolactonase (EC 3.1.1.31). Genes: Ahy_B09g098674 (A0A444XRV6), Ahy_B05g077116 (A0A444Z4E0), Ahy_B04g073731 (A0A444ZRH0), Ahy_A08g037936 (A0A445BSB4), Ahy_A08g037935 (A0A445BSF3), Ahy_A07g034190 (A0A445CBG3), Ahy_A05g024121 (A0A445D5A7), Ahy_A04g018070 (A0A445DCV3)
  6-phospho-D-glucono-1,5-lactone + H2O = 6-phospho-D-gluconate + H(+) [RHEA:12556]
Step 3 of 3: phosphogluconate dehydrogenase (NADP(+)-dependent, decarboxylating) (EC 1.1.1.44). Genes: Ahy_B10g105910 (A0A444X980), Ahy_B04g070356 (A0A444ZGF5), Ahy_A10g047332 (A0A445B2A8), Ahy_A04g017421 (A0A445DAZ1), Ahy_A04g020728 (A0A445DIG0)
  6-phospho-D-gluconate + NADP(+) = D-ribulose 5-phosphate + CO2 + NADPH [RHEA:10116]

Not placed at a step:
Other members. Genes: Ahy_B04g070356 (A0A444ZGD2), Ahy_B03g063861 (A0A444ZYN7), Ahy_B01g053827 (A0A445ASR2), Ahy_A07g034189 (A0A445CB67), Ahy_A01g002764 (A0A445ERB8), Ahy_A01g003842 (A0A445EU11)
